Organism: Pyrobaculum neutrophilum V24Sta. Proteins placed by automatic annotation (unreviewed entries).

Sub-pathway: D-glyceraldehyde 3-phosphate from glycerone phosphate
Step 1 of 1: triose-phosphate isomerase (EC 5.3.1.1). Genes: tpiA (Tneu_0616, B1YCP2)
  D-glyceraldehyde 3-phosphate = dihydroxyacetone phosphate [RHEA:18585]

Sub-pathway: pyruvate from D-glyceraldehyde 3-phosphate
Step 2 of 5: phosphoglycerate kinase (EC 2.7.2.3). Genes: pgk (Tneu_0731, B1YD07)
  (2R)-3-phosphoglycerate + ATP = (2R)-3-phospho-glyceroyl phosphate + ADP [RHEA:14801]
Step 4 of 5: phosphopyruvate hydratase (EC 4.2.1.11). Genes: eno (Tneu_0053, B1YA37)
  (2R)-2-phosphoglycerate = phosphoenolpyruvate + H2O [RHEA:10164]

Pathway: glycolysis (carbohydrate degradation) in Pyrobaculum neutrophilum V24Sta.
